MapMan bin: Solute transport > carrier-mediated transport > MFS superfamily > phosphate transporter (PHT1)
Species: Helianthus annuus
Database: MapMan bin assignment (PLAZA 5.0)
Identifier: 24.2.2.6
Parent bin: Solute transport > carrier-mediated transport > MFS superfamily

Genes assigned to this bin (22):
HanXRQChr03g0091381, HanXRQChr03g0091391, HanXRQChr04g0112621, HanXRQChr05g0144081, HanXRQChr08g0216291, HanXRQChr08g0216301, HanXRQChr08g0216321, HanXRQChr08g0216331, HanXRQChr08g0216351, HanXRQChr08g0216661, HanXRQChr09g0254401, HanXRQChr10g0280991, HanXRQChr10g0281001, HanXRQChr12g0367081, HanXRQChr13g0392861, HanXRQChr13g0392871, HanXRQChr13g0421901, HanXRQChr13g0421911, HanXRQChr15g0467861, HanXRQChr15g0469731, HanXRQChr15g0469741, HanXRQChr16g0508191
